Organism: Roseicitreum antarcticum ZS2-28, genome GCF_014681765.1 (Alphaproteobacteria); 7 of 11 orthologous groups of one pathway present.

- Cdd, Cytidine deaminase (COG0295; EC 3.5.4.5): H9529_RS12025 (WP_092884587.1, 137 aa)
  (1) cytidine + H2O + H(+) = uridine + NH4(+). (2) 2'-deoxycytidine + H2O + H(+) = 2'-deoxyuridine + NH4(+)
- SsnA, Cytosine deaminase (COG0402; EC 3.5.4.1): H9529_RS00810 (WP_092885638.1, 438 aa), H9529_RS01015 (WP_092885709.1, 444 aa), H9529_RS15395 (WP_092886662.1, 462 aa), H9529_RS15725 (WP_092886778.1, 429 aa)
  cytosine + H2O + H(+) = uracil + NH4(+)
- Upp, Uracil phosphoribosyltransferase (COG0035; EC 2.4.2.9): H9529_RS12005 (WP_092884579.1, 212 aa)
  UMP + diphosphate = 5-phospho-alpha-D-ribose 1-diphosphate + uracil
- DeoA, Thymidine phosphorylase (COG0213; EC 2.4.2.4): H9529_RS12020 (WP_092884585.1, 501 aa)
  thymidine + phosphate = 2-deoxy-alpha-D-ribose 1-phosphate + thymine
- NrdA, Ribonucleotide reductase alpha subunit (COG0209; EC 1.17.4.1): H9529_RS00285 (WP_092885478.1, 1210 aa), H9529_RS10705 (WP_092890523.1, 753 aa)
  a 2'-deoxyribonucleoside 5'-diphosphate + [thioredoxin]-disulfide + H2O = a ribonucleoside 5'-diphosphate + [thioredoxin]-dithiol
- Tdk, Thymidine kinase (COG1435; EC 2.7.1.21): H9529_RS05905 (WP_092890897.1, 204 aa)
  thymidine + ATP = dTMP + ADP + H(+)
- URH1, Pyrimidine-specific ribonucleoside hydrolase (COG1957; EC 3.2.2.8): H9529_RS00820 (WP_092885642.1, 302 aa), H9529_RS02930 (WP_092891284.1, 313 aa)
  a pyrimidine ribonucleoside + H2O = a pyrimidine nucleobase + D-ribose
Not found in this genome: PyrR (COG2065), Udk (COG0572), NrdB (COG0208), Udp (COG2820)

Pathway or system: Pyrimidine salvage.
